# RNA processing > messenger ribonucleoparticle (mRNP) export > mRNP remodeling > ATP-dependent helicase (DBP5/LOS4)

Organism: Oryza alta
Source: MapMan bin assignment (PLAZA 5.0)

Genes assigned to this bin (2):
- GWHGAZTO022206
- GWHGAZTO000585

Identifier: 16.10.3.1
Parent bin: RNA processing > messenger ribonucleoparticle (mRNP) export > mRNP remodeling
